One subsystem of Path2Models BMID000000141997, a genome-scale metabolic model of Cryptococcus neoformans var. neoformans serotype D (strain B-3501A): 6 reactions and 4 genes.
The model assigns no subsystems; reactions are grouped by the KEGG pathway of their KEGG reaction, so a group may be only a fragment of its pathway. Arrows are two-way because the pipeline did not curate directions.

reaction | equation | compartment | EC | gene rule | PMID
Biotinyl-5'-AMP:apo-[carboxylase] ligase (AMP-forming) | H(+) + AMP + Holo-[carboxylase] ⇌ biotinyl-5'-AMP + Apo-[carboxylase] | intracellular | 6.3.4.10, 6.3.4.11, 6.3.4.15, 6.3.4.9 | CNBC6470 | -
biotin:CoA ligase (AMP-forming) | H(+) + ATP + biotin ⇌ diphosphate(3-) + biotinyl-5'-AMP | intracellular | 6.2.1.11, 6.3.4.10, 6.3.4.11, 6.3.4.15, 6.3.4.9 | CNBC6470 | -
dethiobiotin:sulfur sulfurtransferase | 2 H(+) + dethiobiotin(1-) + 2 S-adenosyl-L-methionine + 2 e(-) + a sulfur acceptor ⇌ biotin + 2 5'-deoxyadenosine + 2 L-methionine zwitterion | intracellular | 2.8.1.6 | CNBF0870 | -
S-Adenosyl-L-methionine:8-amino-7-oxononanoate aminotransferase | 8-amino-7-oxononanoic acid zwitterion + S-adenosyl-L-methionine ⇌ 7,8-diaminononanoate cation + S-adenosyl-4-methylthio-2-oxobutanoate | intracellular | 2.6.1.62 | CNBB5070 | -
6-Carboxyhexanoyl-CoA:L-alanine C-carboxyhexanoyltransferase (decarboxylating) | H(+) + L-alanine zwitterion + pimeloyl-CoA(5-) ⇌ 8-amino-7-oxononanoic acid zwitterion + CoA + CO(2) | intracellular | 2.3.1.47 | CNBA2120 | -
RXN-11484.c | 8-amino-7-oxononanoic acid zwitterion + CO(2) + holo-[acyl-carrier protein] ⇌ Pimelyl-[acyl-carrier protein] + L-alanine zwitterion | intracellular | 2.3.1.47 | CNBA2120 | -

Genes: CNBC6470, CNBF0870, CNBB5070, CNBA2120

Subsystem: Biotin metabolism